KDO(2)-lipid A biosynthesis in Albimonas pacifica

Class: Glycolipid biosynthesis. Proteins placed by automatic annotation (unreviewed entries).

Other members. Genes: acpP (SAMN05216258_105214, A0A1I3GL83)
